Glycerolipid metabolism in unclassified Oscillibacter (metagenomic species pangenome msp_0861)
Subsystem of Gut microbiome atlas model msp_0861, a genome-scale metabolic model of unclassified Oscillibacter (metagenomic species pangenome msp_0861). It holds 11 reactions.
The model file names no subsystems; reactions are grouped by the subsystem or pathway that their identifiers have in BiGG, VMH, KEGG or MetaCyc, so a group may be only a fragment of its pathway.

- NADH + H+ + D-Glyceraldehyde -> NAD + Glycerol in the cytosol. Glycerol:NAD+ oxidoreductase (EC 1.1.1.1, 1.1.1.2, 1.1.1.21, 1.1.1.72), no gene assigned.
- ATP + Glycerol -> ADP + Glycerol-3-phosphate in the cytosol. ATP:glycerol 3-phosphotransferase (EC 2.7.1.30), no gene assigned.
- Glycerol-3-phosphate + Acyl-CoA -> CoA + 1-Acyl-sn-glycerol 3-phosphate in the cytosol. acyl-CoA:sn-glycerol-3-phosphate 1-O-acyltransferase (EC 2.3.1.15), no gene assigned.
- 1-Acyl-sn-glycerol 3-phosphate + Acyl-CoA -> CoA + 1,2-diacyl-sn-glycerol 3-phosphate in the cytosol. 1-acylglycerol-3-phosphate O-acyltransferase (EC 2.3.1.51), no gene assigned.
- NADPH + H+ + D-Glyceraldehyde -> NADP + Glycerol in the cytosol. Glycerol:NADP+ oxidoreductase (EC 1.1.1.1, 1.1.1.2, 1.1.1.21, 1.1.1.72), no gene assigned.
- H2O + NAD + D-Glyceraldehyde -> NADH + 2 H+ + Glycerate in the cytosol. D-Glyceraldehyde:NAD+ oxidoreductase (EC 1.2.1.3), no gene assigned.
- NADH + H+ + 3-Hydroxypropanal -> NAD + 1,3-Propanediol in the cytosol. propane-1,3-diol:NAD+ 1-oxidoreductase (EC 1.1.1.202), no gene assigned.
- Phosphatidylglycerol + Diglucosyl-diacylglycerol <-> 1,2-Diacyl-sn-glycerol + Glycerophosphoglycoglycerolipid in the cytosol. Phosphatidylglycerol:membrane-derived-oligosaccharide-D-glucose (EC 2.7.8.20), no gene assigned.
- ATP + 1,2-Diacyl-sn-glycerol -> ADP + 1,2-diacyl-sn-glycerol 3-phosphate in the cytosol. ATP:1,2-diacylglycerol 3-phosphotransferase (EC 2.7.1.107), no gene assigned.
- H2O + 1,2-Diacyl-sn-glycerol -> Carboxylic acid + H+ + Glyceride in the cytosol. 1,2-Diacyl-sn-glycerol acylhydrolase (EC 3.1.1.3, 3.1.1.79), no gene assigned.
- H2O + Glyceride -> Carboxylic acid + H+ + Glycerol in the cytosol. Glycerol-ester acylhydrolase (EC 3.1.1.23, 3.1.1.79), no gene assigned.